Upstream protein: VRK3
Organism: Homo sapiens
Modification: phosphorylation
Evidence: text mining, prediction, high-throughput screens or automatic expansion of pathway diagrams; not curated as such by hand; the effect may be indirect
Protein name: Serine/threonine-protein kinase VRK3

Proteins and sites reported downstream:
EZH1: Ser730 [PhosphoNetworks]
NOL7: Ser126 [PhosphoNetworks]